Arginine and proline metabolism in bacterium A52C2
Subsystem of EMBL GEMs bacterium A52C2, a genome-scale metabolic model of bacterium A52C2. It holds 27 reactions and 28 genes.
The model file names no subsystems; reactions are grouped by the subsystem or pathway that their identifiers have in BiGG, VMH, KEGG or MetaCyc, so a group may be only a fragment of its pathway.

- N2-Acetyl-L-ornithine + H2O → Acetate + Ornithine in the cytosol. Acetylornithine deacetylase (EC 3.5.1.16), encoded by WP_092495839.1 or WP_092498138.1 or WP_092499521.1.
- Carbamoyl phosphate + Ornithine ⇌ L-Citrulline + H+ + Phosphate in the cytosol. Ornithine carbamoyltransferase (EC 2.1.3.3), encoded by WP_092494685.1.
- L-Aspartate + ATP + L-Citrulline → AMP + N(omega)-(L-Arginino)succinate + H+ + Diphosphate in the cytosol. Argininosuccinate synthase (EC 6.3.4.5), encoded by WP_092498297.1.
- N(omega)-(L-Arginino)succinate ⇌ L-Arginine + Fumarate in the cytosol. Argininosuccinate lyase (EC 4.3.2.1), encoded by WP_092496498.1.
- Ornithine → Ammonium + L-Proline in the cytosol. Ornithine cyclodeaminase (EC 4.3.1.12), encoded by WP_092497097.1 or WP_092497144.1.
- FAD + L-Proline → 1-Pyrroline-5-carboxylate + FADH2 + H+ in the cytosol. Proline dehydrogenase (EC 1.5.99.8), encoded by WP_092497102.1.
- 1-Pyrroline-5-carboxylate + 2 H2O + NAD+ → L-Glutamate + H+ + NADH in the cytosol. 1-pyrroline-5-carboxylate dehydrogenase (EC 1.5.1.12), encoded by WP_092497102.1.
- Acetyl-CoA + L-Glutamate → N-Acetyl-L-glutamate + CoA + H+ in the cytosol. N-acetylglutamate synthase (EC 2.3.1.1), encoded by WP_092498801.1.
- N-Acetyl-L-glutamate + ATP → N-Acetyl-L-glutamyl 5-phosphate + ADP in the cytosol. Acetylglutamate kinase (EC 2.7.2.8), encoded by WP_092496389.1.
- N-Acetyl-L-glutamate 5-semialdehyde + NADP+ + Phosphate ⇌ N-Acetyl-L-glutamyl 5-phosphate + H+ + NADPH in the cytosol. N-acetyl-g-glutamyl-phosphate reductase (EC 1.2.1.38), no gene assigned.
- N2-Acetyl-L-ornithine + 2-Oxoglutarate ⇌ N-Acetyl-L-glutamate 5-semialdehyde + L-Glutamate in the cytosol. Acetylornithine transaminase (EC 2.6.1.11), encoded by WP_092494684.1.
- N-Acetyl-L-glutamate 5-semialdehyde + H2O → Acetate + L-Glutamate 5-semialdehyde in the cytosol. N-acetylornithine deacetylase, encoded by WP_092495839.1 or WP_092498138.1 or WP_092499521.1.
- L-Glutamate 5-semialdehyde → 1-Pyrroline-5-carboxylate + H+ + H2O in the cytosol. L-glutamate 5-semialdehyde dehydratase (spontaneous), spontaneous (no gene).
- 1-Pyrroline-5-carboxylate + 2 H+ + NADPH → NADP+ + L-Proline in the cytosol. Pyrroline-5-carboxylate reductase (EC 1.5.1.2), encoded by WP_092495180.1.
- 1-Pyrroline-5-carboxylate + 2 H+ + NADH → NAD+ + L-Proline in the cytosol. Pyrroline-5-carboxylate reductase(nadh) (EC 1.5.99.8), encoded by WP_092495180.1.
- ATP + L-Glutamate → ADP + L-Glutamate 5-phosphate in the cytosol. Glutamate 5-kinase (EC 2.7.2.11), encoded by WP_092498377.1.
- L-Glutamate 5-phosphate + H+ + NADPH → L-Glutamate 5-semialdehyde + NADP+ + Phosphate in the cytosol. Glutamate-5-semialdehyde dehydrogenase (EC 1.2.1.41), encoded by WP_092498415.1.
- H+ + Ornithine → CO2 + Putrescine in the cytosol. Ornithine Decarboxylase (EC 4.1.1.17), encoded by WP_092494839.1 or WP_092496148.1.
- 2-Oxoglutarate + Putrescine → 4-Aminobutanal + L-Glutamate in the cytosol. Putrescine Transaminase (EC 2.6.1.82), no gene assigned.
- 4-Aminobutanal + H2O + NAD+ → 4-Aminobutanoate + 2 H+ + NADH in the cytosol. Aminobutyraldehyde dehydrogenase (EC 1.2.1.3), encoded by WP_092495856.1 or WP_092497241.1.
- 4-Aminobutanoate + 2-Oxoglutarate → L-Glutamate + Succinic semialdehyde in the cytosol. 4-aminobutyrate transaminase (EC 2.6.1.19), encoded by WP_092494684.1.
- H2O + NAD+ + Succinic semialdehyde → 2 H+ + NADH + Succinate in the cytosol. Succinate-semialdehyde dehydrogenase (NAD) (EC 1.2.1.24), encoded by WP_092495811.1 or WP_092496733.1.
- H2O + NADP+ + Succinic semialdehyde → 2 H+ + NADPH + Succinate in the cytosol. Succinate-semialdehyde dehydrogenase (NADP) (EC 1.2.1.79), encoded by WP_092495811.1 or WP_092496733.1 or WP_092497215.1.
- 2-Oxoglutarate + Ornithine → L-Glutamate + L-Glutamate 5-semialdehyde in the cytosol. Ornithine transaminase (EC 2.6.1.13), encoded by WP_092494684.1.
- Agmatine + H2O → Putrescine + Urea in the cytosol. Agmatinase (EC 3.5.3.11), encoded by WP_092495458.1.
- H2O + L-Prolinylglycine → Glycine + L-Proline in the cytosol. Aminopeptidase (pro-gly), encoded by WP_092495461.1 or WP_092496412.1 or WP_092497581.1.
- 2 ATP + L-Glutamine + H2O + Bicarbonate → 2 ADP + Carbamoyl phosphate + L-Glutamate + 2 H+ + Phosphate in the cytosol. Carbamoyl-phosphate synthase (glutamine-hydrolysing) (EC 6.3.5.5), encoded by WP_092495023.1 or WP_092496114.1 or (WP_092495023.1 and WP_092496114.1).